Selenocysteinyl-tRNA(Sec) biosynthesis in Oxynema acuminatum PCC 6304

Class: Aminoacyl-tRNA biosynthesis. Proteins placed by automatic annotation (unreviewed entries).

Sub-pathway: L-seryl-tRNA(Sec) from L-serine and tRNA(Sec)
Step 1 of 1: serine--tRNA ligase (EC 6.1.1.11). Genes: serS (Oscil6304_2105, K9TGX5)
  tRNA(Sec) + L-serine + ATP = L-seryl-tRNA(Sec) + AMP + diphosphate + H(+) [RHEA:42580]
  tRNA(Ser) + L-serine + ATP = L-seryl-tRNA(Ser) + AMP + diphosphate + H(+) [RHEA:12292]
